L-isoleucine biosynthesis in Pseudomonas laurentiana

Class: Amino-acid biosynthesis. Proteins placed by automatic annotation (unreviewed entries).

Sub-pathway: 2-oxobutanoate from L-threonine
Step 1 of 1: threonine ammonia-lyase (EC 4.3.1.19). Genes: ilvA (G3O07_06280, A0A6I5RPL3), ilvA (G3O07_21575, A0A6I5RWQ6)
  L-threonine = 2-oxobutanoate + NH4(+) [RHEA:22108]

Sub-pathway: L-isoleucine from 2-oxobutanoate
Step 1 of 4: acetolactate synthase (EC 2.2.1.6). Genes: ilvN (G3O07_22685, A0A6I5RUM9)
  2 pyruvate + H(+) = (2S)-2-acetolactate + CO2 [RHEA:25249]
Step 2 of 4: ketol-acid reductoisomerase (NADP(+)) (EC 1.1.1.86); ketol-acid reductoisomerase [NAD(P)(+)] (EC 1.1.1.383). Genes: ilvC (G3O07_22690, A0A6I5RV63)
  (2R)-2,3-dihydroxy-3-methylbutanoate + NADP(+) = (2S)-2-acetolactate + NADPH + H(+) [RHEA:22068]
  (2R,3R)-2,3-dihydroxy-3-methylpentanoate + NADP(+) = (S)-2-ethyl-2-hydroxy-3-oxobutanoate + NADPH + H(+) [RHEA:13493]
Step 4 of 4: branched-chain-amino-acid transaminase (EC 2.6.1.42). Genes: G3O07_08580 (A0A6I5RQ99)
  L-leucine + 2-oxoglutarate = 4-methyl-2-oxopentanoate + L-glutamate [RHEA:18321]
  L-isoleucine + 2-oxoglutarate = (S)-3-methyl-2-oxopentanoate + L-glutamate [RHEA:24801]
  L-valine + 2-oxoglutarate = 3-methyl-2-oxobutanoate + L-glutamate [RHEA:24813]
